Lipoprotein biosynthesis (signal peptide cleavage) in Alkalilimnicola ehrlichii

Class: Protein modification. Proteins placed by automatic annotation (unreviewed entries).

Other members. Genes: lspA (CAL65_08410, A0A3E0X0V7)
